A KEGG organism pathway
Organism: Paracoccus kondratievae (Prokaryotes > Bacteria > Alphaproteobacteria > Paracoccus)
Projected from a reference pathway through KEGG orthologs, so not all of it need apply to this organism.

Reactions:
  L-Formylkynurenine => L-Kynurenine. L-Formylkynurenine + H2O <=> Formate + L-Kynurenine (R01959, EC 3.5.1.9). Catalysed by arylformamidase: F8A10_20370.
  3-Hydroxy-L-kynurenine => 3-Hydroxyanthranilate. 3-Hydroxy-L-kynurenine + H2O <=> 3-Hydroxyanthranilate + L-Alanine (R02668, EC 3.7.1.3). Catalysed by kynureninase: kynU (F8A10_09955).
  3-Hydroxyanthranilate => Cinnavalininate. 2 3-Hydroxyanthranilate + 4 Oxygen <=> Cinnavalininate + 2 Superoxide + 2 Hydrogen peroxide + 2 H+ (R02670, EC 1.11.1.21). Catalysed by catalase-peroxidase: katG (F8A10_01565).
  Indole-3-acetaldehyde => Indole-3-acetate. Indole-3-acetaldehyde + NAD+ + H2O <=> Indole-3-acetate + NADH + H+ (R02678, EC 1.2.1.3). Catalysed by aldehyde dehydrogenase (NAD+): F8A10_05525, F8A10_07920, F8A10_11010.
  L-Formylkynurenine => Formylanthranilate. L-Formylkynurenine + H2O <=> Formylanthranilate + L-Alanine (R03936, EC 3.7.1.3). Catalysed by kynureninase: kynU.
  Formylanthranilate => Anthranilate. Formylanthranilate + H2O <=> Formate + Anthranilate (R00988, EC 3.5.1.9). Catalysed by arylformamidase: F8A10_20370.
  L-Kynurenine => Anthranilate. L-Kynurenine + H2O <=> Anthranilate + L-Alanine (R00987, EC 3.7.1.3). Catalysed by kynureninase: kynU.
  2-Oxoadipate => Glutaryl-CoA. 2-Oxoadipate + CoA + NAD+ <=> Glutaryl-CoA + CO2 + NADH + H+ (R01933, EC 1.2.1.-). Catalysed by dihydrolipoyl dehydrogenase: lpdA (F8A10_02110), lpdA (F8A10_02440), lpdA (F8A10_19870); 2-oxoglutarate dehydrogenase E2 component (dihydrolipoamide succinyltransferase): odhB (F8A10_02125).
  Glutaryl-CoA => Crotonoyl-CoA. Glutaryl-CoA + Electron-transferring flavoprotein <=> Crotonoyl-CoA + Reduced electron-transferring flavoprotein + CO2 (R02488, EC 1.3.8.6). Catalysed by glutaryl-CoA dehydrogenase: F8A10_20410.
  Crotonoyl-CoA => (S)-3-Hydroxybutanoyl-CoA. (S)-3-Hydroxybutanoyl-CoA <=> Crotonoyl-CoA + H2O (R03026, EC 4.2.1.17). Catalysed by 3-hydroxyacyl-CoA dehydrogenase / enoyl-CoA hydratase / 3-hydroxybutyryl-CoA epimerase: F8A10_18390.
  (S)-3-Hydroxybutanoyl-CoA => Acetoacetyl-CoA. (S)-3-Hydroxybutanoyl-CoA + NAD+ <=> Acetoacetyl-CoA + NADH + H+ (R01975, EC 1.1.1.35). Catalysed by 3-hydroxyacyl-CoA dehydrogenase / enoyl-CoA hydratase / 3-hydroxybutyryl-CoA epimerase: F8A10_18390.
  Acetoacetyl-CoA => Acetyl-CoA. 2 Acetyl-CoA <=> CoA + Acetoacetyl-CoA (R00238, EC 2.3.1.9). Catalysed by acetyl-CoA C-acetyltransferase: F8A10_00565, F8A10_03290, F8A10_06235, F8A10_10580, F8A10_16265, F8A10_17695, F8A10_18395.
  5-Hydroxy-N-formylkynurenine => 5-Hydroxykynurenine. 5-Hydroxy-N-formylkynurenine + H2O <=> 5-Hydroxykynurenine + Formate (R04911, EC 3.5.1.9). Catalysed by arylformamidase: F8A10_20370.
  5-Hydroxyindoleacetaldehyde => 5-Hydroxyindoleacetate. 5-Hydroxyindoleacetaldehyde + NAD+ + H2O <=> 5-Hydroxyindoleacetate + H+ + NADH (R04903, EC 1.2.1.3). Catalysed by aldehyde dehydrogenase (NAD+): F8A10_05525, F8A10_07920, F8A10_11010.

Name of this pathway: Tryptophan metabolism - Paracoccus kondratievae
KEGG pathway pkd00380
Class: Metabolism > Amino acid metabolism
